Organism: Ustilaginoidea virens. Proteins placed by automatic annotation (unreviewed entries).

Member: trimethyllysine dioxygenase (EC 1.14.11.8). Genes: UV8b_04262 (A0A8E5HR32)
  N(6),N(6),N(6)-trimethyl-L-lysine + 2-oxoglutarate + O2 = (3S)-3-hydroxy-N(6),N(6),N(6)-trimethyl-L-lysine + succinate + CO2 [RHEA:14181]

Pathway: carnitine biosynthesis (amine and polyamine biosynthesis) in Ustilaginoidea virens.
